Organism: Lentisphaera araneosa HTCC2155. Proteins placed by automatic annotation (unreviewed entries).

Sub-pathway: D-fructose 6-phosphate from N-acetylneuraminate
Step 5 of 5: glucosamine-6-phosphate deaminase (EC 3.5.99.6). Genes: nagB (LNTAR_11446, A6DJ92)
  alpha-D-glucosamine 6-phosphate + H2O = beta-D-fructose 6-phosphate + NH4(+) [RHEA:12172]

Pathway: N-acetylneuraminate degradation (amino-sugar metabolism) in Lentisphaera araneosa HTCC2155.
